L-isoleucine biosynthesis in Neptuniibacter caesariensis

Class: Amino-acid biosynthesis. Proteins placed by automatic annotation (unreviewed entries).

Sub-pathway: 2-oxobutanoate from L-threonine
Step 1 of 1: threonine ammonia-lyase (EC 4.3.1.19). Genes: ilvA (MED92_04894, A0A7U8C4A7)
  L-threonine = 2-oxobutanoate + NH4(+) [RHEA:22108]

Sub-pathway: L-isoleucine from 2-oxobutanoate
Step 1 of 4: acetolactate synthase (EC 2.2.1.6). Genes: MED92_18138 (A0A7U8GRJ8), MED92_18143 (A0A7U8GSL0)
  2 pyruvate + H(+) = (2S)-2-acetolactate + CO2 [RHEA:25249]
Step 2 of 4: ketol-acid reductoisomerase (NADP(+)) (EC 1.1.1.86); ketol-acid reductoisomerase [NAD(P)(+)] (EC 1.1.1.383). Genes: ilvC (MED92_09556, A0A7U8GS17)
  (2R)-2,3-dihydroxy-3-methylbutanoate + NADP(+) = (2S)-2-acetolactate + NADPH + H(+) [RHEA:22068]
  (2R,3R)-2,3-dihydroxy-3-methylpentanoate + NADP(+) = (S)-2-ethyl-2-hydroxy-3-oxobutanoate + NADPH + H(+) [RHEA:13493]
Step 3 of 4: dihydroxy-acid dehydratase (EC 4.2.1.9). Genes: ilvD (MED92_06966, A0A7U8CAN1)
  (2R,3R)-2,3-dihydroxy-3-methylpentanoate = (S)-3-methyl-2-oxopentanoate + H2O [RHEA:27694]
  (2R)-2,3-dihydroxy-3-methylbutanoate = 3-methyl-2-oxobutanoate + H2O [RHEA:24809]
Step 4 of 4: branched-chain-amino-acid transaminase (EC 2.6.1.42). Genes: MED92_06911 (A0A7U8C775)
  L-leucine + 2-oxoglutarate = 4-methyl-2-oxopentanoate + L-glutamate [RHEA:18321]
  L-valine + 2-oxoglutarate = 3-methyl-2-oxobutanoate + L-glutamate [RHEA:24813]
  L-isoleucine + 2-oxoglutarate = (S)-3-methyl-2-oxopentanoate + L-glutamate [RHEA:24801]
